A KEGG organism pathway
Organism: Petrimonas mucosa (Prokaryotes > Bacteria > Bacteroidota > Petrimonas)
Projected from a reference pathway through KEGG orthologs, so not all of it need apply to this organism.

Reaction sequence 1
1) L-Aspartate => 4-Phospho-L-aspartate. ATP + L-Aspartate <=> ADP + 4-Phospho-L-aspartate (R00480, EC 2.7.2.4). Catalysed by aspartate kinase: ask (ING2E5A_3055); bifunctional aspartokinase / homoserine dehydrogenase 1: thrA (ING2E5A_0097).
2) 4-Phospho-L-aspartate => L-Aspartate 4-semialdehyde. L-Aspartate 4-semialdehyde + Orthophosphate + NADP+ <=> 4-Phospho-L-aspartate + NADPH + H+ (R02291, EC 1.2.1.11). Catalysed by aspartate-semialdehyde dehydrogenase: asd (ING2E5A_0192).
3) L-Aspartate 4-semialdehyde => (2S,4S)-4-Hydroxy-2,3,4,5-tetrahydrodipicolinate. L-Aspartate 4-semialdehyde + Pyruvate <=> (2S,4S)-4-Hydroxy-2,3,4,5-tetrahydrodipicolinate + H2O (R10147, EC 4.3.3.7). Catalysed by 4-hydroxy-tetrahydrodipicolinate synthase: dapA_3 (ING2E5A_2488).
4) (2S,4S)-4-Hydroxy-2,3,4,5-tetrahydrodipicolinate => 2,3,4,5-Tetrahydrodipicolinate. 2,3,4,5-Tetrahydrodipicolinate + NAD+ + H2O <=> (2S,4S)-4-Hydroxy-2,3,4,5-tetrahydrodipicolinate + NADH + H+ (R04198, EC 1.17.1.8). Catalysed by 4-hydroxy-tetrahydrodipicolinate reductase: dapB (ING2E5A_0638). Alternatively: 2,3,4,5-Tetrahydrodipicolinate + NADP+ + H2O <=> (2S,4S)-4-Hydroxy-2,3,4,5-tetrahydrodipicolinate + NADPH + H+ (R04199, EC 1.17.1.8). Catalysed by 4-hydroxy-tetrahydrodipicolinate reductase: dapB.
5) 2,3,4,5-Tetrahydrodipicolinate <=> LL-2,6-Diaminoheptanedioate. LL-2,6-Diaminoheptanedioate + 2-Oxoglutarate <=> 2,3,4,5-Tetrahydrodipicolinate + L-Glutamate + H2O (R07613, EC 2.6.1.83). Catalysed by LL-diaminopimelate aminotransferase: dapL_1 (ING2E5A_0030), dapL_3 (ING2E5A_2387).
6) LL-2,6-Diaminoheptanedioate <=> meso-2,6-Diaminoheptanedioate (R02735, EC 5.1.1.7). Catalysed by diaminopimelate epimerase: dapF (ING2E5A_2388).
7) meso-2,6-Diaminoheptanedioate => L-Lysine. meso-2,6-Diaminoheptanedioate <=> L-Lysine + CO2 (R00451, EC 4.1.1.20). Catalysed by diaminopimelate decarboxylase: lysA (ING2E5A_2640).

Further reactions
* 2-Oxoadipate <=> L-2-Aminoadipate. L-2-Aminoadipate + 2-Oxoglutarate <=> 2-Oxoadipate + L-Glutamate (R01939, EC 2.6.1.39). Catalysed by 2-aminoadipate transaminase: ING2E5A_2682.
* N-Succinyl-2-L-amino-6-oxoheptanedioate <=> N-Succinyl-LL-2,6-diaminoheptanedioate. N-Succinyl-LL-2,6-diaminoheptanedioate + 2-Oxoglutarate <=> N-Succinyl-2-L-amino-6-oxoheptanedioate + L-Glutamate (R04475, EC 2.6.1.17). Catalysed by acetylornithine/N-succinyldiaminopimelate aminotransferase: argD (ING2E5A_0735).
* L-2-Amino-6-oxoheptanedioate <=> meso-2,6-Diaminoheptanedioate. meso-2,6-Diaminoheptanedioate + NADP+ + H2O <=> L-2-Amino-6-oxoheptanedioate + Ammonia + NADPH + H+ (R02755, EC 1.4.1.16). Catalysed by diaminopimelate dehydrogenase: ddh (ING2E5A_1339).
* meso-2,6-Diaminoheptanedioate => UDP-N-acetylmuramoyl-L-alanyl-gamma-D-glutamyl-meso-2,6-diaminopimelate. ATP + UDP-N-acetylmuramoyl-L-alanyl-D-glutamate + meso-2,6-Diaminoheptanedioate <=> ADP + Orthophosphate + UDP-N-acetylmuramoyl-L-alanyl-gamma-D-glutamyl-meso-2,6-diaminopimelate (R02788, EC 6.3.2.13). Catalysed by UDP-N-acetylmuramoyl-L-alanyl-D-glutamate--2,6-diaminopimelate ligase: murE (ING2E5A_2581).
* UDP-N-acetylmuramoyl-L-alanyl-gamma-D-glutamyl-meso-2,6-diaminopimelate => UDP-N-acetylmuramoyl-L-alanyl-D-glutamyl-6-carboxy-L-lysyl-D-alanyl-D-alanine. ATP + UDP-N-acetylmuramoyl-L-alanyl-gamma-D-glutamyl-meso-2,6-diaminopimelate + D-Alanyl-D-alanine <=> ADP + Orthophosphate + UDP-N-acetylmuramoyl-L-alanyl-D-glutamyl-6-carboxy-L-lysyl-D-alanyl-D-alanine (R04617, EC 6.3.2.10). Catalysed by Alr-MurF fusion protein: murF_3 (ING2E5A_2630); UDP-N-acetylmuramoyl-tripeptide--D-alanyl-D-alanine ligase: murF_1 (ING2E5A_2505).
* L-Homoserine <=> L-Aspartate 4-semialdehyde. L-Homoserine + NAD+ <=> L-Aspartate 4-semialdehyde + NADH + H+ (R01773, EC 1.1.1.3). Catalysed by bifunctional aspartokinase / homoserine dehydrogenase 1: thrA.
* L-Homoserine <=> L-Aspartate 4-semialdehyde. L-Homoserine + NADP+ <=> L-Aspartate 4-semialdehyde + NADPH + H+ (R01775, EC 1.1.1.3). Catalysed by bifunctional aspartokinase / homoserine dehydrogenase 1: thrA.

Compounds on the reference map, across all species
Acetyl-CoA; 2-Oxoglutarate; L-Lysine; L-Aspartate; L-Homoserine; 2-Oxoadipate; L-Aspartate 4-semialdehyde; N6-(L-1,3-Dicarboxypropyl)-L-lysine; LL-2,6-Diaminoheptanedioate; meso-2,6-Diaminoheptanedioate; L-2-Aminoadipate; (R)-2-Hydroxybutane-1,2,4-tricarboxylate; 4-Phospho-L-aspartate; L-2-Amino-6-oxoheptanedioate; 2,3,4,5-Tetrahydrodipicolinate; (Z)-But-1-ene-1,2,4-tricarboxylate; L-2-Aminoadipate 6-semialdehyde; N6-Acetyl-LL-2,6-diaminoheptanedioate; N-Succinyl-LL-2,6-diaminoheptanedioate; N-Succinyl-2-L-amino-6-oxoheptanedioate; UDP-N-acetylmuramoyl-L-alanyl-gamma-D-glutamyl-meso-2,6-diaminopimelate; UDP-N-acetylmuramoyl-L-alanyl-D-glutamyl-6-carboxy-L-lysyl-D-alanyl-D-alanine; alpha-Aminoadipoyl-S-acyl enzyme; N-Acetyl-L-2-amino-6-oxopimelate; L-2-Aminoadipate adenylate; Homoisocitrate; L-Pyrrolysine; LysW-gamma-L-alpha-aminoadipate; LysW-gamma-L-alpha-aminoadipyl 6-phosphate; LysW-gamma-L-alpha-aminoadipate 6-semialdehyde; LysW-gamma-L-lysine; (2S,4S)-4-Hydroxy-2,3,4,5-tetrahydrodipicolinate; (2R,3R)-3-Methylornithine; (2R,3R)-3-Methylornithinyl-N6-lysine; (2R,3R)-3-Methylglutamyl-5-semialdehyde-N6-lysine

Name of this pathway: Lysine biosynthesis - Petrimonas mucosa
KEGG pathway pmuc00300
Class: Metabolism > Amino acid metabolism

Modules complete in this genome
* Lysine biosynthesis, DAP dehydrogenase pathway, aspartate => lysine (M00526)
* Lysine biosynthesis, DAP aminotransferase pathway, aspartate => lysine (M00527)

Related pathways
* Glycolysis / Gluconeogenesis; Citrate cycle (TCA cycle); Alanine, aspartate and glutamate metabolism; Glycine, serine and threonine metabolism; Lysine degradation; Peptidoglycan biosynthesis; Pyruvate metabolism
